A KEGG organism pathway
Organism: Nakamurella multipartita (Prokaryotes > Bacteria > Actinomycetota > Nakamurella)
The steps and any description are KEGG's general ones. This genome's genes are matched to them by orthology.

## Genes
* Namu_1883: ribonuclease III [K03685; EC 3.1.26.3]
* Namu_1782: Exonuclease RNase T and DNA polymerase III [K13288; EC 3.1.-.-]
* Namu_2197: protein of unknown function RIO1 [K07178; EC 2.7.11.1]

This pathway is Ribosome biogenesis in eukaryotes - Nakamurella multipartita.
KEGG pathway nml03008
Class: Genetic Information Processing > Translation
